MapMan bin: protein > degradation > ubiquitin > E3 > RING;protein > synthesis > ribosome biogenesis > pre-rRNA processing and modifications > misc;protein
Species: Chlamydomonas reinhardtii
Database: MapMan bin assignment (MapMan 3, JGI v5.5)
Parent bin: protein > degradation > ubiquitin > E3 > RING;protein > synthesis > ribosome biogenesis > pre-rRNA processing and modifications
Child terms with annotated genes: protein > degradation > ubiquitin > E3 > RING;protein > synthesis > ribosome biogenesis > pre-rRNA processing and modifications > misc;protein > synthesis (1)

protein > degradation > ubiquitin > E3 > RING;protein > synthesis > ribosome biogenesis > pre-rRNA processing and modifications > misc;protein > synthesis (1):
CHLRE_01g017500v5
